Organism: Litorilituus sediminis. Proteins placed by automatic annotation (unreviewed entries).

Sub-pathway: acetoacetate and fumarate from L-phenylalanine
Step 1 of 6: phenylalanine 4-monooxygenase (EC 1.14.16.1). Genes: EMK97_17725 (A0A4P6P7A6)
  (6R)-L-erythro-5,6,7,8-tetrahydrobiopterin + L-phenylalanine + O2 = (4aS,6R)-4a-hydroxy-L-erythro-5,6,7,8-tetrahydrobiopterin + L-tyrosine [RHEA:20273]

Pathway: L-phenylalanine degradation (amino-acid degradation) in Litorilituus sediminis.
